NOD-like receptor signaling pathway - Nanorana parkeri (Xizang Plateau frog)
KEGG pathway npr04621
Organism: Nanorana parkeri (Xizang Plateau frog) (Eukaryotes > Animals > Amphibians > Anura)
The steps and any description are KEGG's general ones. This genome's genes are matched to them by orthology.
Class: Organismal Systems > Immune system

Specific families of pattern recognition receptors are responsible for detecting various pathogens and generating innate immune responses. The intracellular NOD-like receptor (NLR) family contains more than 20 members in mammals and plays a pivotal role in the recognition of intracellular ligands. NOD1 and NOD2, two prototypic NLRs, sense the cytosolic presence of the bacterial peptidoglycan fragments that escaped from endosomal compartments, driving the activation of NF-{kappa}B and MAPK, cytokine production and apoptosis. On the other hand, a different set of NLRs induces caspase-1 activation through the assembly of multiprotein complexes called inflammasomes. The activated of caspase-1 regulates maturation of the pro-inflammatory cytokines IL-1B, IL-18 and drives pyroptosis.

[Interactions and regulation (reference wiring, genes placed by orthology)]
* SUGT1 activates NOD1.
* NOD1 activates RIPK2/108795169 [RIPK2].
* RIPK2/108795169 [RIPK2] activates IKBKG.
* IKBKG binds CHUK/IKBKB.
* CHUK/IKBKB phosphorylates NFKBIA.
* NFKBIA dissociates from NFKB1/RELA.
* NFKB1/RELA activates 108785587 [IL1B]/108785600 [IL1B], 108801744 [IL18], 108797293 [IL6], 108793742 [TNF], 108794863 [IL8]/108794864 [IL8] and 108803432 [CAMP]/108803435 [CAMP].
* RIPK2/108795169 [RIPK2] activates TAB1/TAB2/TAB3 and TRAF3.
* TAB1/TAB2/TAB3 binds MAP3K7.
* MAP3K7 activates CHUK/IKBKB, MAPK1, MAPK10/108794648 [JNK] and MAPK12 group (MAPK12, MAPK11, 108787378 [P38], 108788240 [P38]) by phosphorylation.
* MAPK1 activates JUN by phosphorylation.
* JUN activates 108785587 [IL1B]/108785600 [IL1B], 108801744 [IL18], 108797293 [IL6], 108793742 [TNF], 108794863 [IL8]/108794864 [IL8] and 108803432 [CAMP]/108803435 [CAMP].
* MAPK12 group activates JUN by phosphorylation.
* MAPK10/108794648 [JNK] activates JUN by phosphorylation.
* RBCK1/RNF31 activates RIPK2/108795169 [RIPK2] by ubiquitination.
* XIAP activates RIPK2/108795169 [RIPK2] by ubiquitination.
* 108786933 [BIRC2_3] activates RIPK2/108795169 [RIPK2] by ubiquitination.
* CARD9 activates RIPK2/108795169 [RIPK2].
* TRAF2/TRAF5/TRAF6 activates RIPK2/108795169 [RIPK2].
* TNFAIP3 activates RIPK2/108795169 [RIPK2].
* ERBIN inhibits NOD2.
* NOD2 activates RIPK2/108795169 [RIPK2], ATG12 and ATG5.
* ATG5 binds ATG12.
* ATG5 activates GABARAPL2 group (GABARAPL2, MAP1LC3A, MAP1LC3B, MAP1LC3C, 108795396 [GABARAP], 108794273 [MAP1LC]).
* ATG12 activates GABARAPL2 group.
* ATP activates P2RX7/108787232 [P2RX7].
* CTSB activates 108797721 [NLRP3].
* 108797721 [NLRP3] binds 108797733 [PYCARD] group (108797733 [PYCARD], 108800545 [PYCARD], 108800546 [PYCARD], 108800547 [PYCARD]).
* 108797733 [PYCARD] group binds 108790873 [CASP1].
* 108797733 [PYCARD] group activates 108790873 [CASP1].
* Calcium cation activates CASR group (CASR, 108792693 [GPRC6A], 108792765 [GPRC6A], 108800778 [GPRC6A], 108800779 [GPRC6A]).
* CASR group activates PLCB2 group (PLCB2, PLCB3, PLCB4, PLCB1).
* PLCB2 group activates D-myo-Inositol 1,4,5-trisphosphate.
* D-myo-Inositol 1,4,5-trisphosphate activates ITPR1/ITPR2/ITPR3.
* ITPR1/ITPR2/ITPR3 activates Calcium cation.
* Calcium cation activates 108797721 [NLRP3].
* NEK7 activates 108797721 [NLRP3].
* BRCC3 activates 108797721 [NLRP3].
* GPSM3 inhibits 108797721 [NLRP3].
* 108795080 [CASP8] activates 108790873 [CASP1].
* 108795080 [CASP8] binds FADD.
* 108794147 [IFNAR1] activates JAK1.
* JAK1 activates STAT1/108791510 [STAT2].
* 108794768 [TLR4] activates MYD88.
* MYD88 activates IRAK4.
* IRAK4 binds TRAF6.
* IRAK4 activates IKBKG.
* NFKBIA activates NFKB1/RELA by dissociation.
* NFKB1/RELA activates 108797721 [NLRP3].
* TRAF6 binds IKBKG.
* NAMPT activates CYBB.
* CYBB binds 108802186 [CYBA].
* L-Homocysteine activates CYBB.
* RIPK1 activates DNM1L.
* TXNIP binds TXN2/108787622 [TXN].
* TXNIP activates 108797721 [NLRP3].
* SUGT1 activates 108797721 [NLRP3].
* SUGT1 binds HSP90AB1/108788633 [HSP90A]/108790756 [HSP90A].
* HSP90AB1/108788633 [HSP90A]/108790756 [HSP90A] binds 108797721 [NLRP3].
* Nitric oxide inhibits 108797721 [NLRP3].
* 108788466 [NAIP] group (108788466 [NAIP], 108788467 [NAIP], 108802395 [NAIP], 108802396 [NAIP]) activates NLRC4.
* NLRC4 binds 108797733 [PYCARD] group.
* 108790873 [CASP1] activates 108785587 [IL1B]/108785600 [IL1B] and 108801744 [IL18].
* 108789229 [RHOA]/108790560 [RHOA] activates PKN2/108800285 [PKN1].
* PRKCD activates NLRC4 by phosphorylation.
* STING1 activates TBK1.
* TBK1 activates 108797511 [IRF3]/108797512 [IRF3]/108786686 [IRF7] and NFKB1/RELA.

[Genes]
* RELA (108784114): transcription factor p65 [K04735]
* TRAF5 (108784349): TNF receptor-associated factor 5 isoform X1 [K09849]
* DHX33 (108784535): putative ATP-dependent RNA helicase DHX33 [K17820; EC 5.6.2.6]
* MYD88 (108784626): myeloid differentiation primary response protein MyD88 [K04729]
* ATG5 (108784657): autophagy protein 5 [K08339]
* ANTXR1 (108785356): anthrax toxin receptor 1 [K20909]
* FADD (108785454): FAS-associated death domain protein [K02373]
* 108785587: interleukin-1 beta-like [K04519]
* 108785600: interleukin-1 beta-like [K04519]
* MFN1 (108785749): mitofusin-1 [K21356; EC 3.6.5.-]
* GPSM3 (108786538): G-protein-signaling modulator 3 [K15838]
* GABARAPL2 (108786558): gamma-aminobutyric acid receptor-associated protein-like 2 [K08341]
* 108786686: interferon regulatory factor 7-like [K09447]
* ITPR2 (108786728): inositol 1,4,5-trisphosphate receptor type 2 isoform X1 [K04959]
* MAP1LC3A (108786803): microtubule-associated proteins 1A/1B light chain 3A [K10435]
* 108786933: putative inhibitor of apoptosis [K16060]
* BCL2L1 (108786979): bcl-2-like protein 1 [K04570]
* 108787232: P2X purinoceptor 7 [K05220]
* P2RX7 (108787241): P2X purinoceptor 7 [K05220]
* TRAF2 (108787259): TNF receptor-associated factor 2 [K03173; EC 2.3.2.27]
* ITPR3 (108787281): LOW QUALITY PROTEIN: inositol 1,4,5-trisphosphate receptor type 3 [K04960]
* PANX1 (108787306): pannexin-1 [K03443]
* 108787378: p38 MAP kinase [K04441; EC 2.7.11.24]
* 108787622: thioredoxin [K03671]
* TRAF6 (108787821): TNF receptor-associated factor 6 [K03175; EC 2.3.2.27]
* 108787929: transient receptor potential cation channel subfamily V member 2 [K04971]
* 108787939: transient receptor potential cation channel subfamily V member 2 [K04971]
* JUN (108788164): transcription factor AP-1 [K04448]
* 108788240: p38 MAP kinase [K04441; EC 2.7.11.24]
* VDAC2 (108788404): voltage-dependent anion-selective channel protein 2 [K15040]
* 108788466: baculoviral IAP repeat-containing protein 1 [K12807]
* 108788467: baculoviral IAP repeat-containing protein 1 [K12807]
* 108788633: heat shock protein HSP 90-alpha isoform X1 [K04079]
* XIAP (108788768): E3 ubiquitin-protein ligase XIAP [K04725; EC 2.3.2.27]
* NFKB1 (108789059): nuclear factor NF-kappa-B p105 subunit [K02580]
* 108789229: transforming protein RhoA [K04513]
* PLCB2 (108789286): 1-phosphatidylinositol 4,5-bisphosphate phosphodiesterase beta-2 [K05858; EC 3.1.4.11]
* TAB2 (108789386): TGF-beta-activated kinase 1 and MAP3K7-binding protein 2 isoform X1 [K04404]
* IRAK4 (108789468): LOW QUALITY PROTEIN: interleukin-1 receptor-associated kinase 4 [K04733; EC 2.7.11.1]
* ATG12 (108789544): ubiquitin-like protein ATG12 [K08336]
* SUGT1 (108790253): protein SGT1 homolog [K12795]
* 108790560: rho-related GTP-binding protein RhoA-D isoform X1 [K04513]
* TRAF3 (108790750): TNF receptor-associated factor 3 [K03174]
* 108790756: heat shock protein HSP 90-alpha-like isoform X1 [K04079]
* TAB3 (108790769): TGF-beta-activated kinase 1 and MAP3K7-binding protein 3 isoform X1 [K12793]
* 108790873: caspase 1 [K01370; EC 3.4.22.36]
* PKN2 (108791024): serine/threonine-protein kinase N2 [K23691; EC 2.7.11.13]
* IKBKG (108791352): NF-kappa-B essential modulator [K07210]
* VDAC3 (108791445): voltage-dependent anion-selective channel protein 3 isoform X1 [K15041]
* IKBKB (108791446): inhibitor of nuclear factor kappa-B kinase subunit beta [K07209; EC 2.7.11.10]
* 108791510: signal transducer and activator of transcription 2-like [K11221]
* ITPR1 (108791910): LOW QUALITY PROTEIN: inositol 1,4,5-trisphosphate receptor type 1 [K04958]
* NOD1 (108792063): nucleotide-binding oligomerization domain-containing protein 1 [K08727]
* CYBB (108792287): NADPH oxidase 2 [K21421; EC 1.-.-.-]
* JAK1 (108792339): tyrosine-protein kinase JAK1 [K11217; EC 2.7.10.2]
* 108792693: G protein-coupled receptor family C group 6 member A [K04622]
* 108792765: G protein-coupled receptor family C group 6 member A [K04622]
* NOD2 (108792772): nucleotide-binding oligomerization domain-containing protein 2 [K10165]
* CARD9 (108793109): caspase recruitment domain-containing protein 9 [K12794]
* RIPK1 (108793401): receptor-interacting serine/threonine-protein kinase 1 [K02861; EC 2.7.11.1]
* NEK7 (108793572): serine/threonine-protein kinase Nek7 [K20876; EC 2.7.11.34]
* BCL2 (108793666): apoptosis regulator Bcl-2 [K02161]
* TXN2 (108793697): thioredoxin, mitochondrial [K03671]
* 108793742: tumor necrosis factor-like [K03156]
* PLCB3 (108793965): 1-phosphatidylinositol 4,5-bisphosphate phosphodiesterase beta-3 [K05858; EC 3.1.4.11]
* 108794147: interferon receptor 1 [K05130]
* 108794273: microtubule-associated proteins 1A/1B light chain 3A-like [K10435]
* 108794648: mitogen-activated protein kinase 8/9/10 (c-Jun N-terminal kinase) [K04440; EC 2.7.11.24]
* 108794768: toll-like receptor 4 [K10160]
* 108794863: interleukin-8-like [K10030]
* 108794864: interleukin-8-like [K10030]
* MAPK1 (108794889): mitogen-activated protein kinase 1 [K04371; EC 2.7.11.24]
* 108795080: caspase 8 [K04398; EC 3.4.22.61]
* TNFAIP3 (108795154): tumor necrosis factor alpha-induced protein 3 [K11859; EC 3.4.19.12]
* 108795169: receptor-interacting serine/threonine-protein kinase 2 [K08846; EC 2.7.11.1]
* TP53BP1 (108795251): tumor suppressor p53-binding protein 1 [K20915]
* PLCB4 (108795338): 1-phosphatidylinositol 4,5-bisphosphate phosphodiesterase beta-4 isoform X1 [K05858; EC 3.1.4.11]
* 108795396: gamma-aminobutyric acid receptor-associated protein-like 1 [K08341]
* TANK (108795536): TRAF family member-associated NF-kappa-B activator [K12650]
* PLCB1 (108795563): 1-phosphatidylinositol 4,5-bisphosphate phosphodiesterase beta-1 [K05858; EC 3.1.4.11]
* NFKBIA (108795750): NF-kappa-B inhibitor alpha [K04734]
* PSTPIP1 (108796191): proline-serine-threonine phosphatase-interacting protein 1 [K12804]
* NAMPT (108797062): nicotinamide phosphoribosyltransferase [K03462; EC 2.4.2.12]
* 108797293: interleukin 6 [K05405]
* 108797511: interferon regulatory factor 3-like [K05411]
* 108797512: interferon regulatory factor 5-like [K05411]
* TRPM2 (108797589): transient receptor potential cation channel subfamily M member 2 [K04977; EC 3.6.1.13]
* CHUK (108797654): inhibitor of nuclear factor kappa-B kinase subunit alpha [K04467; EC 2.7.11.10]
* ERBIN (108797661): erbin [K12796]
* 108797721: NACHT, LRR and PYD domains-containing protein 3 [K12800]
* 108797733: apoptosis-associated speck-like protein containing a CARD [K12799]
* PRKCD (108797915): protein kinase C delta type isoform X1 [K06068; EC 2.7.11.13]
* CTSB (108797919): cathepsin B [K01363; EC 3.4.22.1]
* RNF31 (108797950): E3 ubiquitin-protein ligase RNF31 [K11974; EC 2.3.2.31]
* TAB1 (108798164): TGF-beta-activated kinase 1 and MAP3K7-binding protein 1 [K04403]
* 108798410: guanylate-binding protein 1/3/4/7 [K20899]
* 108798412: guanylate-binding protein 1/3/4/7 [K20899]
* MFN2 (108798426): mitofusin-2 [K06030; EC 3.6.5.-]
* STING1 (108798433): stimulator of interferon genes protein [K12654]
* DNM1L (108798761): dynamin-1-like protein isoform X1 [K17065; EC 3.6.5.5]
* STAT1 (108798858): signal transducer and activator of transcription 1-alpha/beta [K11220]
* MCU (108799532): calcium uniporter protein, mitochondrial [K20858]
* NLRC4 (108799665): NLR family CARD domain-containing protein 4 [K12805]
* ANTXR2 (108799853): anthrax toxin receptor 2 isoform X1 [K20909]
* 108799884: transient receptor potential cation channel subfamily M member 2 [K04977; EC 3.6.1.13]
* MAP3K7 (108800110): mitogen-activated protein kinase kinase kinase 7 isoform X1 [K04427; EC 2.7.11.25]
* HSP90AB1 (108800165): heat shock protein HSP 90-beta [K04079]
* 108800285: serine/threonine-protein kinase N1 [K06071; EC 2.7.11.13]
* MAP1LC3B (108800432): microtubule-associated proteins 1A/1B light chain 3B [K10435]
* 108800545: apoptosis-associated speck-like protein containing a CARD [K12799]
* 108800546: apoptosis-associated speck-like protein containing a CARD [K12799]
* 108800547: apoptosis-associated speck-like protein containing a CARD [K12799]
* NLRX1 (108800706): NLR family member X1 [K12653]
* 108800778: G protein-coupled receptor family C group 6 member A [K04622]
* 108800779: G protein-coupled receptor family C group 6 member A [K04622]
* MAP1LC3C (108800969): microtubule-associated proteins 1A/1B light chain 3C [K10435]
* 108801092: guanylate-binding protein 1/3/4/7 [K20899]
* 108801096: guanylate-binding protein 1/3/4/7 [K20899]
* 108801113: anthrax toxin receptor [K20909]
* 108801744: interleukin 18 [K05482]
* YWHAE (108801934): 14-3-3 protein epsilon [K06630]
* CASR (108801946): extracellular calcium-sensing receptor [K04612]
* RBCK1 (108802101): ranBP-type and C3HC4-type zinc finger-containing protein 1 [K10630; EC 2.3.2.31]
* 108802186: cytochrome b-245, alpha polypeptide [K08009]
* 108802395: baculoviral IAP repeat-containing protein 1 [K12807]
* 108802396: baculoviral IAP repeat-containing protein 1 [K12807]
* 108803059: guanylate-binding protein 1/3/4/7 [K20899]
* 108803432: cathelicidin antimicrobial peptide [K13916]
* 108803435: cathelicidin antimicrobial peptide [K13916]
* 108803647: guanylate-binding protein 1/3/4/7 [K20899]
* TXNIP (108804080): thioredoxin-interacting protein [K20910]
* MAPK10 (108804455): mitogen-activated protein kinase 10 isoform X1 [K04440; EC 2.7.11.24]
* 108804463: voltage-dependent anion channel protein 1 [K05862]
* RIPK2 (108804489): receptor-interacting serine/threonine-protein kinase 2 [K08846; EC 2.7.11.1]
* TBK1 (108804572): serine/threonine-protein kinase TBK1 [K05410; EC 2.7.11.10]
* 108804799: transient receptor potential cation channel subfamily M member 7 [K04982; EC 2.7.11.1]
* TRPM7 (108804815): transient receptor potential cation channel subfamily M member 7 [K04982; EC 2.7.11.1]
* MAPK12 (108804838): mitogen-activated protein kinase 12 isoform X1 [K04441; EC 2.7.11.24]
* MAPK11 (108804839): mitogen-activated protein kinase 11 isoform X1 [K04441; EC 2.7.11.24]
* BRCC3 (108805042): lys-63-specific deubiquitinase BRCC36 [K11864; EC 3.4.19.-]

[Compounds on the reference map, across all species]
ATP; Calcium cation; L-Homocysteine; Potassium cation; Nitric oxide; D-myo-Inositol 1,4,5-trisphosphate

[Related pathways]
* MAPK signaling pathway; Autophagy - animal; Toll-like receptor signaling pathway
